One subsystem of 16bestgem Desmarestia herbacea MALE, a genome-scale metabolic model of Desmarestia herbacea: 4 reactions and 4 genes.

- ATP + 4-amino-2-methyl-5-pyrimidinemethanol → H+ + ADP + 4-amino-2-methyl-5-(phosphooxymethyl)pyrimidine in the cytosol. ATP:4-amino-5-hydroxymethyl-2-methylpyrimidine 5-phosphotransferase, encoded by (D_herbacea_M_contig32_8588_1) or (D_herbacea_M_contig152_3026_1) or (D_herbacea_M_contig137_2278_1).
- 4-amino-2-methyl-5-(phosphooxymethyl)pyrimidine + ATP → 4-amino-2-methyl-5-(diphosphooxymethyl)pyrimidine + ADP in the cytosol. ATP:4-amino-2-methyl-5-phosphomethylpyrimidine phosphotransferase, encoded by (D_herbacea_M_contig152_3026_1) or (D_herbacea_M_contig137_2278_1) or (D_herbacea_M_contig32_8588_1).
- 4-methyl-5-(2-phosphooxyethyl)thiazole + 4-amino-2-methyl-5-(diphosphooxymethyl)pyrimidine + H+ → thiamine phosphate + diphosphate in the cytosol. 2-Methyl-4-amino-5-hydroxymethylpyrimidine-diphosphate:4-methyl-5-, encoded by (D_herbacea_M_contig152_3026_1) or (D_herbacea_M_contig137_2278_1).
- ATP + 5-(2-hydroxyethyl)-4-methylthiazole → H+ + ADP + 4-methyl-5-(2-phosphooxyethyl)thiazole in the cytosol. ATP:4-methyl-5-(2-hydroxyethyl)-thiazole 2-phosphotransferase, encoded by D_herbacea_M_contig26_6915_1.

Genes: D_herbacea_M_contig32_8588_1, D_herbacea_M_contig152_3026_1, D_herbacea_M_contig137_2278_1, D_herbacea_M_contig26_6915_1

Subsystem: thiamine formation from pyrithiamine and oxythiamine (yeast)